Tryptophan metabolism - Candidatus Paracaedimonas acanthamoebae
KEGG pathway caq00380
Organism: Candidatus Paracaedimonas acanthamoebae (Prokaryotes > Bacteria > Alphaproteobacteria > Paracaedimonas)
Derived from the reference map by orthology, which does not show that the pathway is active here.
Class: Metabolism > Amino acid metabolism

[Reactions]
* 2-Oxoadipate => Glutaryl-CoA. 2-Oxoadipate + CoA + NAD+ <=> Glutaryl-CoA + CO2 + NADH + H+ (R01933, EC 1.2.1.-). Catalysed by dihydrolipoyl dehydrogenase: IM40_06310, IM40_07210; 2-oxoglutarate dehydrogenase E2 component (dihydrolipoamide succinyltransferase): IM40_07215.
* Acetoacetyl-CoA => Acetyl-CoA. 2 Acetyl-CoA <=> CoA + Acetoacetyl-CoA (R00238, EC 2.3.1.9). Catalysed by acetyl-CoA C-acetyltransferase: IM40_05760.
